phosphatidylcholine acyl editing

Organism: Brassica oleracea var. capitata
Source: Boleracea_capitataCyc enzyme list, placed on PMN pathways by enzyme name (computationally predicted pathway/genome database)

Identifier: PWY-6803
Pathway class: Fatty Acid and Lipid Biosynthesis
Linked pathways: a long-chain fatty acyl-CoA -> diacylglycerol and triacylglycerol biosynthesis; an acyl-CoA -> diacylglycerol and triacylglycerol biosynthesis
Evidence in the reference record: computational

Summary (from the reference record of this pathway):
Triacyglycerols (TAG) from vegetable oils are a major source of essential fatty acids in human diet, namely polyunsaturated fatty acids (PUFA) linoleate (18:2) and linolenate (18:3). In oilseeds, TAG is synthesized via the Kennedy pathway, where the precursor diacylglycerol (DAG) is de novo synthesized from glycerol-3-phosphate. In addition to the Kennedy pathway, there are several other paths supplying DAG for TAG biosynthesis during seed development in plants [PMID 19329563]. They involve a reverse activity of CDP-choline:1,2-diacylglycerol cholinephosphotransferas, and/or a novel enzyme phosphatidylcholine:diacylglycerol cholinephosphotransferase. Since further desaturation of 18:1 to form 18:2 and 18:3 occurs mainly in phosphatidylcholine (PC), these alternative paths can provide PC-derived DAG species which are enriched in PUFA for TAG synthesis. Further more, an acyl editing (acyl exchange) mechanism also exists that can further enrich PUFA in oilseed TAG [PMID 19329563]. Acyl exchange between acyl-CoA and PC has been detected in a number of plant species including microsomal preparations of developing safflower cotyledons [PMID 6497849] and developing soybean embryos [PMID 19329563]. Further experiments are required to reveal whether a reverse activity of acyl-CoA:lysophosphatidylcholine acyltransferase (LPCAT, 2.3.1.23) or a phospholipase A (3.1.1.4, 3.1.1.32), or both are involved in acyl-CoA and lysophosphatidylcholine generation [PMID 19329563]. In either case, PC-derived acyl-CoAs, which are rich in PUFA, can feed into the Kennedy pathway for TAG synthesis. Lysophosphatidylcholines can be converted back to PC to replenish the PC pool by the forward reaction of 2.3.1.23. In addition, in the forward reaction de novo synthesized acyl-CoAs can be incorporated into PC.

Reaction steps:
1. a phosphatidylcholine + H2O => a 1-lysophosphatidylcholine + a fatty acid + H+ (EC 3.1.1.32; PHOSPHOLIPASE-A1-RXN)
   enzyme: phospholipase A1, encoded by Bol031280, Bol014143, Bol023340, Bol008274, Bol022027, Bol027808, Bol033353, Bol027093, Bol030127, Bol033339, Bol029909, Bol004638, Bol010947, Bol010946, Bol035253, Bol014643, Bol030362, Bol014644, Bol019850, Bol041019, Bol041083, Bol022546, Bol022562, Bol028769, Bol041048, Bol007153, Bol024360, Bol037159, Bol024424, Bol019525, Bol015682, Bol009405, Bol008227
2. a phosphatidylcholine + H2O => a 2-lysophosphatidylcholine + a fatty acid + H+ (EC 3.1.1.4; PHOSPHOLIPASE-A2-RXN)
   enzyme: phosphatidylcholine sn-2 acylhydrolase, encoded by Bol045720, Bol044331, Bol016262, Bol014459, Bol020415, Bol013035, Bol015039, Bol035253, Bol019850, Bol018637, Bol018636, Bol041781, Bol008643, Bol015682, Bol005994, Bol020939, Bol028946, Bol028945, Bol019575, Bol019604, Bol028944
3. a phosphatidylcholine + coenzyme A <=> an acyl-CoA + a 2-lysophosphatidylcholine (EC 2.3.1.23; 2.3.1.23-RXN)
   enzyme: 1-acylglycerophosphocholine O-acyltransferase, encoded by Bol018368, Bol010455, Bol040863, Bol027465
   follows step 1
4. a long-chain fatty acid + coenzyme A + ATP => a long-chain fatty acyl-CoA + diphosphate + AMP (EC 6.2.1.3; RXN-7904)
   enzyme: Very long-chain acyl-CoA synthetase, encoded by Bol027762, Bol026362, Bol025164, Bol029614, Bol042501, Bol006807, Bol038281, Bol011218, Bol011768, Bol009606, Bol034762
   follows step 2, 1

Genes (66): Bol031280, Bol014143, Bol023340, Bol008274, Bol022027, Bol027808, Bol033353, Bol027093, Bol030127, Bol033339, Bol029909, Bol004638, Bol010947, Bol010946, Bol035253, Bol014643, Bol030362, Bol014644, Bol019850, Bol041019, Bol041083, Bol022546, Bol022562, Bol028769, Bol041048, Bol007153, Bol024360, Bol037159, Bol024424, Bol019525, Bol015682, Bol009405, Bol008227, Bol045720, Bol044331, Bol016262, Bol014459, Bol020415, Bol013035, Bol015039, Bol018637, Bol018636, Bol041781, Bol008643, Bol005994, Bol020939, Bol028946, Bol028945, Bol019575, Bol019604, Bol028944, Bol018368, Bol010455, Bol040863, Bol027465, Bol027762, Bol026362, Bol025164, Bol029614, Bol042501, Bol006807, Bol038281, Bol011218, Bol011768, Bol009606, Bol034762
